Organism: Aquilegia oxysepala
Source: MapMan bin assignment (PLAZA 5.0)

Genes assigned to this bin (2):
- Aqoxy2G03112
- Aqoxy5G00645

MapMan bin: Protein biosynthesis > ribosome biogenesis > rRNA biosynthesis > post-transcriptional rRNA modification > methylation > C/D small nucleolar ribonucleoprotein (snoRNP) rRNA methylation complex > snoRNP scaffold component Nop58
Identifier: 17.1.1.2.1.5.3
Parent bin: Protein biosynthesis > ribosome biogenesis > rRNA biosynthesis > post-transcriptional rRNA modification > methylation > C/D small nucleolar ribonucleoprotein (snoRNP) rRNA methylation complex
